Organism: Mus musculus
Source: Rat Genome Database Pathway Ontology annotations
Evidence codes: ISO sequence orthology

Genes annotated directly (1):
- Ace (angiotensin I converting enzyme): ISO from SMPDB

Pathway: trandolapril pharmacokinetics pathway
The pathway of processing - absorption, distribution, metabolism or elimination - of trandolapril, an ACE inhibitor. Genetic variations can result in changes in the availability of the drug.
Identifier: PW:0001726
Parent terms: is a ACE inhibitor pharmacokinetics pathway; is a trandolapril drug pathway
